Organism: Phyllostachys edulis
Source: MapMan bin assignment (PLAZA 5.0)

Subgroup 1 (2):
PH02Gene31708, PH02Gene33299

Subgroup 2 (5):
PH02Gene03858, PH02Gene20835, PH02Gene26092, PH02Gene32866, PH02Gene41546

Subgroup 3 (74):
PH02Gene00729, PH02Gene00812, PH02Gene01144, PH02Gene02169, PH02Gene02394, PH02Gene02826, PH02Gene03747, PH02Gene04525, PH02Gene05577, PH02Gene05663, PH02Gene06503, PH02Gene06618, PH02Gene06952, PH02Gene07003, PH02Gene07548, PH02Gene07663, PH02Gene07872, PH02Gene08290, PH02Gene08486, PH02Gene09245, PH02Gene10744, PH02Gene12696, PH02Gene12841, PH02Gene13498, PH02Gene14283,
PH02Gene15487, PH02Gene15527, PH02Gene15948, PH02Gene16039, PH02Gene17242, PH02Gene18110, PH02Gene18859, PH02Gene19157, PH02Gene20584, PH02Gene20772, PH02Gene20847, PH02Gene21183, PH02Gene21652, PH02Gene22066, PH02Gene23241, PH02Gene24167, PH02Gene24847, PH02Gene26826, PH02Gene28683, PH02Gene29128, PH02Gene30482, PH02Gene30561, PH02Gene31124, PH02Gene32150, PH02Gene33098,
PH02Gene33108, PH02Gene33147, PH02Gene35248, PH02Gene36171, PH02Gene36308, PH02Gene37065, PH02Gene37924, PH02Gene38065, PH02Gene38220, PH02Gene38776, PH02Gene39071, PH02Gene41272, PH02Gene42145, PH02Gene42941, PH02Gene43031, PH02Gene43463, PH02Gene43976, PH02Gene45790, PH02Gene46593, PH02Gene46604, PH02Gene47939, PH02Gene48060, PH02Gene48158, PH02Gene51417

Subgroup 4 (5):
PH02Gene07354, PH02Gene17502, PH02Gene29496, PH02Gene41369, PH02Gene46838

MapMan bin: Protein homeostasis > ubiquitin-proteasome system > ubiquitin-fold protein conjugation > Cullin-based ubiquitylation complexes > SKP1-CUL1-FBX (SCF) E3 ubiquitin ligase complexes > F-BOX substrate adaptor activities
Identifier: 19.2.2.8.1.4
Parent bin: Protein homeostasis > ubiquitin-proteasome system > ubiquitin-fold protein conjugation > Cullin-based ubiquitylation complexes > SKP1-CUL1-FBX (SCF) E3 ubiquitin ligase complexes
Child terms with annotated genes: Protein homeostasis > ubiquitin-proteasome system > ubiquitin-fold protein conjugation > Cullin-based ubiquitylation complexes > SKP1-CUL1-FBX (SCF) E3 ubiquitin ligase complexes > F-BOX substrate adaptor activities > substrate adaptor (UFO) (2); Protein homeostasis > ubiquitin-proteasome system > ubiquitin-fold protein conjugation > Cullin-based ubiquitylation complexes > SKP1-CUL1-FBX (SCF) E3 ubiquitin ligase complexes > F-BOX substrate adaptor activities > substrate adaptor (EDL) (5); Protein homeostasis > ubiquitin-proteasome system > ubiquitin-fold protein conjugation > Cullin-based ubiquitylation complexes > SKP1-CUL1-FBX (SCF) E3 ubiquitin ligase complexes > F-BOX substrate adaptor activities > substrate adaptor (FBX) (74); Protein homeostasis > ubiquitin-proteasome system > ubiquitin-fold protein conjugation > Cullin-based ubiquitylation complexes > SKP1-CUL1-FBX (SCF) E3 ubiquitin ligase complexes > F-BOX substrate adaptor activities > substrate adaptor (RAE-like) (5)
